MapMan bin: Protein modification > targeting peptide maturation > endomembrane system > site-1 protease (S1P)
Species: Chenopodium quinoa
Database: MapMan bin assignment (MapMan store resource 546)
Identifier: 18.11.1.2
Parent bin: Protein modification > targeting peptide maturation > endomembrane system

Genes assigned to this bin (2):
- aur62021490-ra
- aur62010981-ra
